A KEGG organism pathway
Organism: Clostridium botulinum B1 Okra (Prokaryotes > Bacteria > Clostridia > Clostridium)
Derived from the reference map by orthology, which does not show that the pathway is active here.

[Reactions]
* Hydrogen selenide => Selenophosphoric acid. ATP + Hydrogen selenide + H2O <=> AMP + Selenophosphoric acid + Orthophosphate (R03595, EC 2.7.9.3). Catalysed by selenide, water dikinase: selD (CLD_1567).
* L-Seryl-tRNA(Sec) + Selenophosphoric acid => L-Selenocysteinyl-tRNA(Sec). L-Seryl-tRNA(Sec) + Selenophosphoric acid <=> L-Selenocysteinyl-tRNA(Sec) + Orthophosphate (R08219, EC 2.9.1.1). Catalysed by L-seryl-tRNA(Ser) seleniumtransferase: selA (CLD_1568).
* L-Selenocystathionine => Selenohomocysteine. L-Selenocystathionine + H2O <=> Selenohomocysteine + Ammonia + Pyruvate (R04941, EC 4.4.1.13). Catalysed by cysteine-S-conjugate beta-lyase: metC (CLD_0026); cysteine-S-conjugate beta-lyase: CLD_2661, CLD_3138.
* Selenohomocysteine => L-Selenomethionine. Selenohomocysteine + 5-Methyltetrahydropteroyltri-L-glutamate <=> L-Selenomethionine + Tetrahydropteroyltri-L-glutamate (R09365, EC 2.1.1.13). Catalysed by 5-methyltetrahydrofolate--homocysteine methyltransferase: CLD_2933.
* L-Selenomethionine => Methaneselenol. L-Selenomethionine + H2O <=> Methaneselenol + Ammonia + 2-Oxobutanoate (R04770, EC 4.4.1.11). Catalysed by methionine-gamma-lyase: megL (CLD_0789).
* L-Selenomethionine => Selenomethionyl-tRNA(Met). ATP + L-Selenomethionine + tRNA(Met) <=> AMP + Diphosphate + Selenomethionyl-tRNA(Met) (R04773, EC 6.1.1.10). Catalysed by methionyl-tRNA synthetase: metG (CLD_0711).
* Selenate => Selenite. Selenite + H2O + Ferricytochrome c <=> Selenate + Ferrocytochrome c (R07229, EC 1.97.1.9). Catalysed by putative selenate reductase: CLD_1658.
* Selenite => Hydrogen selenide. Hydrogen selenide + 3 NADP+ + 3 H2O <=> Selenite + 3 NADPH + 5 H+ (R03596, EC 1.8.1.9). Catalysed by thioredoxin reductase (NADPH): CLD_1072, trxB (CLD_3308), CLD_3313.
* Methylselenic acid => Methaneselenol. 2 NADPH + 2 H+ + Methylselenic acid <=> 2 NADP+ + 2 H2O + Methaneselenol (R09372, EC 1.8.1.9). Catalysed by thioredoxin reductase (NADPH): CLD_1072, trxB, CLD_3313.

This pathway is Selenocompound metabolism - Clostridium botulinum B1 Okra.
KEGG pathway cbb00450
Class: Metabolism > Metabolism of other amino acids
